One subsystem of AGORA2 Pseudomonas fluorescens UK4, a genome-scale metabolic model of Pseudomonas fluorescens UK4, version 2.01: 11 reactions and 23 genes.
Reactions are grouped by the subsystem they have in other AGORA2 strains.

1. Acetyl-CoA:acetoacetyl-CoA transferase, reversible, EC 2.8.3.8
   Acetoacetyl-CoA + Acetate <-> Acetoacetate + Acetyl-CoA  (cytoplasm)
   Genes: Pseudomonas_fluorescens_UK4__.RAST.CDS.1154 and unknown gene

2. (R)-3-Hydroxybutanoate:NAD+ oxidoreductase, EC 1.1.1.30
   (R)-3-hydroxybutyrate + NAD+ <-> Acetoacetate + H+ + NADH  (cytoplasm)
   Genes: Pseudomonas_fluorescens_UK4__.RAST.CDS.1049

3. Acetyl-CoA:butyrate-CoA transferase, reversible, EC 2.8.3.8
   Acetate + Butanoyl-CoA <-> Acetyl-CoA + Butyrate  (cytoplasm)
   Genes: unknown gene and Pseudomonas_fluorescens_UK4__.RAST.CDS.1154

4. glutaryl-CoA dehydrogenase, EC 1.3.8.6
   FAD + glutaryl-CoA(5-) + H+ -> crotonoyl-CoA(4-) + CO2 + FADH2  (cytoplasm)

5. acyl-CoA dehydrogenase (butanoyl-CoA), EC 1.3.8.1
   crotonoyl-CoA(4-) + H+ + NADH <-> Butanoyl-CoA + NAD+  (cytoplasm)
   Genes: Pseudomonas_fluorescens_UK4__.RAST.CDS.664 or Pseudomonas_fluorescens_UK4__.RAST.CDS.197 or Pseudomonas_fluorescens_UK4__.RAST.CDS.5299 or Pseudomonas_fluorescens_UK4__.RAST.CDS.527 or Pseudomonas_fluorescens_UK4__.RAST.CDS.739 or Pseudomonas_fluorescens_UK4__.RAST.CDS.1574 or Pseudomonas_fluorescens_UK4__.RAST.CDS.1671 or Pseudomonas_fluorescens_UK4__.RAST.CDS.2523

6. acyl-CoA dehydrogenase (butanoyl-CoA)
   Butanoyl-CoA + FAD -> crotonoyl-CoA(4-) + FADH2  (cytoplasm)
   Genes: Pseudomonas_fluorescens_UK4__.RAST.CDS.1206

7. Hydroxymethylglutaryl-CoA lyase, EC 4.1.3.4
   Hydroxymethylglutaryl-CoA -> Acetoacetate + Acetyl-CoA  (cytoplasm)
   Genes: Pseudomonas_fluorescens_UK4__.RAST.CDS.1203 or Pseudomonas_fluorescens_UK4__.RAST.CDS.4950 or Pseudomonas_fluorescens_UK4__.RAST.CDS.938

8. malate decarboxylating oxidoreductase (decarboxylating), EC 1.1.1.83
   D-Malate + NAD+ -> CO2 + NADH + Pyruvate  (cytoplasm)
   Genes: Pseudomonas_fluorescens_UK4__.RAST.CDS.5 and Pseudomonas_fluorescens_UK4__.RAST.CDS.5

9. acetoacetyl-CoA reductase reversible
   Acetoacetyl-CoA + H+ + NADPH -> (S)-3-hydroxybutanoyl-CoA(4-) + NADP+  (cytoplasm)
   Genes: Pseudomonas_fluorescens_UK4__.RAST.CDS.3087 or Pseudomonas_fluorescens_UK4__.RAST.CDS.667 or Pseudomonas_fluorescens_UK4__.RAST.CDS.5425

10. (S)-3-Hydroxybutanoyl-coa[c] 3-epimerase, EC 5.1.2.3
   (S)-3-hydroxybutanoyl-CoA(4-) <-> (R)-3-hydroxybutanoyl-CoA(4-)  (cytoplasm)
   Genes: Pseudomonas_fluorescens_UK4__.RAST.CDS.1786 or Pseudomonas_fluorescens_UK4__.RAST.CDS.5000 or Pseudomonas_fluorescens_UK4__.RAST.CDS.1627

11. succinate-semialdehyde dehydrogenase (NAD), reversible, EC 1.2.1.16, 1.2.1.24
   H2O + NAD+ + Succinic semialdehyde <-> 2 H+ + NADH + Succinate  (cytoplasm)
   Genes: Pseudomonas_fluorescens_UK4__.RAST.CDS.2768 or Pseudomonas_fluorescens_UK4__.RAST.CDS.1534

Subsystem: Butanoate metabolism